THRA: predicted functional interactions
Reactome functional interaction network. Organism: Homo sapiens.

THRA has a predicted functional interaction (classifier score) with ARID5A (0.91), EP300 (0.89), MED14 (0.89), MED21 (0.89), MED24 (0.89), MED29 (0.89), MED6 (0.89), MEF2A (0.89), NCOA3 (0.92), NCOA6 (0.91), NRIP1 (0.89), RXRA (0.96), TBL1X (0.91), THRAP3 (0.89), THRB (0.94).